# RNA polymerase - Kyrpidia spormannii
KEGG pathway kyr03020
Organism: Kyrpidia spormannii (Prokaryotes > Bacteria > Bacilli > Kyrpidia)
Genes are placed on KEGG's reference pathway by orthology. The organism may not use every step.
Class: Genetic Information Processing > Transcription

## Genes
  rpoB (CVV65_00745): DNA-directed RNA polymerase subunit beta [K03043; EC 2.7.7.6]
  rpoC (CVV65_00750): DNA-directed RNA polymerase subunit beta' [K03046; EC 2.7.7.6]
  CVV65_00930: DNA-directed RNA polymerase subunit alpha [K03040; EC 2.7.7.6]
  CVV65_09310: DNA-directed RNA polymerase subunit omega [K03060; EC 2.7.7.6]
  rpoE (CVV65_16200): DNA-directed RNA polymerase subunit delta [K03048]
